Organism: Hapsidospora chrysogenum ATCC 11550. Proteins placed by automatic annotation (unreviewed entries).

Sub-pathway: myo-inositol from D-glucose 6-phosphate
Step 1 of 2: inositol-3-phosphate synthase (EC 5.5.1.4). Genes: ACRE_044420 (A0A086T5Z0)
  D-glucose 6-phosphate = 1D-myo-inositol 3-phosphate [RHEA:10716]
Step 2 of 2: inositol-phosphate phosphatase (EC 3.1.3.25). Genes: ACRE_046430 (A0A086T5B6), ACRE_003890 (A0A086THB0)
  a myo-inositol phosphate + H2O = myo-inositol + phosphate [RHEA:24056]

Pathway: myo-inositol biosynthesis (polyol metabolism) in Hapsidospora chrysogenum ATCC 11550.
